Organism: Capsicum annuum
Source: MapMan bin assignment (PLAZA 5.0)

Genes assigned to this bin (1):
- CAN.G512.4

MapMan bin: Carbohydrate metabolism > sucrose metabolism > translocation > sucrose transporter
Identifier: 3.1.3.1
Parent bin: Carbohydrate metabolism > sucrose metabolism > translocation
